Methionine Metabolism in Corynebacterium flavescens OJ8
Subsystem of EMBL GEMs Corynebacterium flavescens OJ8, a genome-scale metabolic model of Corynebacterium flavescens OJ8. It holds 14 reactions and 12 genes.
The model file names no subsystems; reactions are grouped by the subsystem or pathway that their identifiers have in BiGG, VMH, KEGG or MetaCyc, so a group may be only a fragment of its pathway.

1. Homoserine O trans acetylase (HSERTA), EC 2.3.1.31
   Acetyl-CoA + L-Homoserine <-> CoA + O Acetyl L homoserine  (cytosol)
   Genes: metX

2. Metb1 (METB1), EC 2.5.1.48
   L-Cysteine + O Acetyl L homoserine -> Acetate + L-Cystathionine + H+  (cytosol)

3. Cystathionine b-lyase (CYSTL), EC 4.4.1.8
   L-Cystathionine + H2O -> L-Homocysteine + Ammonium + Pyruvate  (cytosol)
   Genes: CFLV_RS02695 or CFLV_RS08975

4. Homocysteine S-methyltransferase (HCYSMT), EC 2.1.1.10
   S-Adenosyl-L-methionine + L-Homocysteine -> S-Adenosyl-L-homocysteine + H+ + L-Methionine  (cytosol)
   Genes: CFLV_RS01775

5. S-adenosylhomocysteine nucleosidase (AHCYSNS), EC 3.2.2.9
   S-Adenosyl-L-homocysteine + H2O -> Adenine + S-Ribosyl-L-homocysteine  (cytosol)
   Genes: CFLV_RS11455

6. S-ribosylhomocysteine cleavage enzyme (RHCCE), EC 4.4.1.21
   S-Ribosyl-L-homocysteine -> 4,5-dihydroxy-2,3-pentanedione + L-Homocysteine  (cytosol)
   Genes: CFLV_RS01680

7. 4,5-dihydroxy-2,3-pentanedione cyclization (spontaneous) (DHPTDCs)
   4,5-dihydroxy-2,3-pentanedione -> H2O + 4-hydroxy-5-methyl-3(2H)-furanone  (cytosol)
   Genes: none (spontaneous)

8. Methionine synthase (METS), EC 2.1.1.13
   5-Methyltetrahydrofolate + L-Homocysteine -> H+ + L-Methionine + 5,6,7,8-Tetrahydrofolate  (cytosol)
   Genes: CFLV_RS08085 or CFLV_RS10255

9. Methionine adenosyltransferase (METAT), EC 2.5.1.6
   ATP + H2O + L-Methionine -> S-Adenosyl-L-methionine + Phosphate + Diphosphate  (cytosol)
   Genes: metK

10. Methionine oxidation (spontaneous) (METOX1s)
   Hydrogen peroxide + L-Methionine -> H2O + L-Methionine Sulfoxide  (cytosol)
   Genes: none (spontaneous)

11. L-methionine-S-oxide reductase (METSOXR1), EC 1.8.4.14
   L-Methionine Sulfoxide + Reduced thioredoxin -> H2O + L-Methionine + Oxidized thioredoxin  (cytosol)
   Genes: (msrA and trxA) or (msrA and trxA)

12. Methionine oxidation 2 (spontaneous) (METOX2s)
   Hydrogen peroxide + L-Methionine -> H2O + L-methionine-R-sulfoxide  (cytosol)
   Genes: none (spontaneous)

13. L-methionine-R-sulfoxide reductase (METSOXR2), EC 1.8.4.14
   L-methionine-R-sulfoxide + Reduced thioredoxin -> H2O + L-Methionine + Oxidized thioredoxin  (cytosol)
   Genes: msrB

14. METS (METS_1), EC 2.1.1.13
   5-Methyltetrahydrofolate + L-Homocysteine -> L-Methionine + 5,6,7,8-Tetrahydrofolate  (cytosol)
   Genes: CFLV_RS08085